Organism: Streptomyces cadmiisoli. Proteins placed by automatic annotation (unreviewed entries).

Member: 3-hydroxyacyl-CoA dehydrogenase (EC 1.1.1.35). Genes: DN051_10800 (A0A2Z4IW56), DN051_08650 (A0A2Z4IWX1)
  a (3S)-3-hydroxyacyl-CoA + NAD(+) = a 3-oxoacyl-CoA + NADH + H(+) [RHEA:22432]

Pathway: fatty acid beta-oxidation (lipid metabolism) in Streptomyces cadmiisoli.
